Pathway: Nitrotoluene degradation - Sphingobacterium sp. DR205
KEGG pathway spdr00633
Organism: Sphingobacterium sp. DR205 (Prokaryotes > Bacteria > Bacteroidota > Sphingobacterium)
Genes are placed on KEGG's reference pathway by orthology. The organism may not use every step.
Class: Metabolism > Xenobiotics biodegradation and metabolism

## Reactions
- Trinitrotoluene => 4-Hydroxylamino-2,6-dinitrotoluene. Trinitrotoluene + 2 NADPH + 2 H+ <=> 4-Hydroxylamino-2,6-dinitrotoluene + 2 NADP+ + H2O (R08014, EC 1.-.-.-). Catalysed by N-ethylmaleimide reductase: G6053_19040.
- Trinitrotoluene => 4-Hydroxylamino-2,6-dinitrotoluene. Trinitrotoluene + 2 NADH + 2 H+ <=> 4-Hydroxylamino-2,6-dinitrotoluene + 2 NAD+ + H2O (R08017, EC 1.-.-.-). Catalysed by N-ethylmaleimide reductase: G6053_19040.
- Trinitrotoluene => 2-Hydroxylamino-4,6-dinitrotoluene. Trinitrotoluene + 2 NADH + 2 H+ <=> 2-Hydroxylamino-4,6-dinitrotoluene + 2 NAD+ + H2O (R08042, EC 1.-.-.-). Catalysed by N-ethylmaleimide reductase: G6053_19040.
